Ugp2
Organism: Mus musculus (translated from human by orthology)
Identifier: Q91ZJ5
Protein name: UTP--glucose-1-phosphate uridylyltransferase

Regulation collected from pathway and interaction resources:
Atr acts on Ugp2 [SPIKE; PMID 18077418]
Ar (Androgen receptor) regulates transcription of Ugp2 [HTRIdb; PMID 20610535]
Foxp3 (Forkhead box protein P3) regulates transcription of Ugp2 [HTRIdb; PMID 20554955]
Binding partners, no direction known: Arih2 [HPRD, HuRI, IntAct, SPIKE; PMID 16189514, 25416956, 32296183, 16713569]; Pcbp1 [HPRD, SPIKE; PMID 16713569]; Ugp2 [HINT, HPRD, HuRI, IntAct; PMID 22132858, 25860585, 16169070, 16501559, 16189514, 21988832, 25416956, 32296183]